Base excision repair - Bacillus safensis
KEGG pathway bsaf03410
Organism: Bacillus safensis (Prokaryotes > Bacteria > Bacilli > Bacillus)
Derived from the reference map by orthology, which does not show that the pathway is active here.
Class: Genetic Information Processing > Replication and repair

Genes
BSL056_11015: endonuclease III [K10773; EC 3.2.2.-, 4.2.99.18]
BSL056_18830: uracil-DNA glycosylase [K03648; EC 3.2.2.27]
BSL056_04205: A/G-specific adenine glycosylase [K03575; EC 3.2.2.31]
BSL056_14460: DNA-formamidopyrimidine glycosylase [K10563; EC 3.2.2.23, 4.2.99.18]
BSL056_03940: DNA-3-methyladenine glycosylase [K01247; EC 3.2.2.21]
BSL056_12420: deoxyribonuclease IV [K01151; EC 3.1.21.2]
BSL056_14465: DNA polymerase I [K02335; EC 2.7.7.7]
BSL056_09040: single-stranded-DNA-specific exonuclease RecJ [K07462; EC 3.1.-.-]
BSL056_13185: single-stranded-DNA-specific exonuclease RecJ [K07462; EC 3.1.-.-]
ligA (BSL056_03290): DNA ligase (NAD(+)) LigA [K01972; EC 6.5.1.2]
